Protein homeostasis > ubiquitin-proteasome system > N-degron pathways
Zoysia japonica ssp. nagirizaki, MapMan bin assignment (PLAZA 5.0)

Identifier: 19.2.1
Parent bin: Protein homeostasis > ubiquitin-proteasome system
Child terms with annotated genes: Protein homeostasis > ubiquitin-proteasome system > N-degron pathways > Ac/N-degron pathway (4); Protein homeostasis > ubiquitin-proteasome system > N-degron pathways > Arg/N-degron pathway (13); Protein homeostasis > ubiquitin-proteasome system > N-degron pathways > Pro/N-degron pathway (10)

Protein homeostasis > ubiquitin-proteasome system > N-degron pathways > Ac/N-degron pathway (4):
- Zjn_sc00002.1.g03960.1.sm.mkhc
- Zjn_sc00003.1.g02710.1.sm.mkhc
- Zjn_sc00008.1.g04460.1.sm.mkhc
- Zjn_sc00069.1.g00790.1.sm.mkhc

Protein homeostasis > ubiquitin-proteasome system > N-degron pathways > Arg/N-degron pathway (13):
Zjn_sc00005.1.g03960.1.sm.mk, Zjn_sc00007.1.g12110.1.sm.mkhc, Zjn_sc00011.1.g04390.1.sm.mkhc, Zjn_sc00015.1.g04200.1.am.mk, Zjn_sc00017.1.g00300.1.sm.mkhc, Zjn_sc00019.1.g03700.1.sm.mk, Zjn_sc00019.1.g03710.1.sm.mkhc, Zjn_sc00027.1.g00220.1.sm.mkhc, Zjn_sc00105.1.g00610.1.sm.mkhc, Zjn_sc00106.1.g00600.1.am.mk, Zjn_sc00107.1.g01560.1.sm.mkhc, Zjn_sc00156.1.g00030.1.am.mk, Zjn_sc00480.1.g00010.1.sm.mk

Protein homeostasis > ubiquitin-proteasome system > N-degron pathways > Pro/N-degron pathway (10):
Zjn_sc00020.1.g00960.1.sm.mkhc, Zjn_sc00011.1.g05980.1.am.mkhc, Zjn_sc00071.1.g01230.1.am.mkhc, Zjn_sc00096.1.g01160.1.sm.mk, Zjn_sc00016.1.g03820.1.sm.mkhc, Zjn_sc00017.1.g07650.1.cf.mkhc, Zjn_sc00069.1.g02710.1.am.mk, Zjn_sc00005.1.g04470.1.sm.mkhc, Zjn_sc00192.1.g00280.1.cf-es.mkhc, Zjn_sc00017.1.g03100.1.sm.mkhc
